Organism: Glycine max
Source: MapMan bin assignment (MapMan store resource 533)

Genes assigned to this bin (25):
glyma.13g235500 glyma.15g171300 glyma.u012100 LOC100775897 LOC100777607 LOC100778323 LOC100778672 LOC100778677 LOC100780905 LOC100781572 LOC100781592 LOC100783467 LOC100787075 LOC100793811 LOC100794182 LOC100794650 LOC100796426 LOC100797487 LOC100800590 LOC100804763 LOC100812236 LOC100818358 LOC100818805 LOC121173251 PM37

MapMan bin: Protein homeostasis > protein quality control > cytosolic  Hsp70 chaperone system > co-chaperone (Hsp40)
Identifier: 19.1.5.2
Parent bin: Protein homeostasis > protein quality control > cytosolic  Hsp70 chaperone system
